AMP biosynthesis via salvage pathway in Vibrio casei

Class: Purine metabolism. Proteins placed by automatic annotation (unreviewed entries).

Sub-pathway: AMP from ADP
Step 1 of 1: adenylate kinase (EC 2.7.4.3). Genes: adk (CIK83_04045, A0A368LM20)
  AMP + ATP = 2 ADP [RHEA:12973]

Sub-pathway: AMP from adenine
Step 1 of 1: adenine phosphoribosyltransferase (EC 2.4.2.7). Genes: apt (CIK83_08160, A0A368LNV6)
  AMP + diphosphate = 5-phospho-alpha-D-ribose 1-diphosphate + adenine [RHEA:16609]
